Upstream protein: Rpl13
Organism: Mus musculus (translated from human by orthology)
Modification: phosphorylation
Evidence: text mining, prediction, high-throughput screens or automatic expansion of pathway diagrams; not curated as such by hand; the effect may be indirect
Protein name: Large ribosomal subunit protein eL13

Proteins and sites reported downstream:
1. Cdk2: Thr160 [REACH; PMID 24807543]